Organism: Populus trichocarpa
Source: MapMan bin assignment (PLAZA 5.0)

Genes assigned to this bin (1):
- LOC7459224 (riboflavin biosynthesis protein PYRR, chloroplastic)

MapMan bin: Coenzyme metabolism > FMN/FAD biosynthesis > pyrimidine reductase (PyrR)
Identifier: 7.10.5
Parent bin: Coenzyme metabolism > FMN/FAD biosynthesis
